D-glucarate degradation in Aliidongia dinghuensis

Class: Carbohydrate acid metabolism. Proteins placed by automatic annotation (unreviewed entries).

Sub-pathway: 2,5-dioxopentanoate from D-glucarate
Step 2 of 2: 5-dehydro-4-deoxyglucarate dehydratase (EC 4.2.1.41). Genes: GCM10011611_19110 (A0A8J2YTB6)
  5-dehydro-4-deoxy-D-glucarate + H(+) = 2,5-dioxopentanoate + CO2 + H2O [RHEA:24608]
